Organism: Rattus norvegicus (translated from human by orthology)
Evidence: text mining, prediction, high-throughput screens or automatic expansion of pathway diagrams; not curated as such by hand

Text-mined or predicted regulation:
- Transcription factors without a cited paper, each regulates transcription of [this gene product]: A0A8I5ZMQ8, Egr1 [PAZAR, DoRothEA confidence D]; Mbd2, Zbtb7a [ReMap, DoRothEA confidence D]

Target: Garem2
Identifier: M0RB26